Carbohydrate metabolism > ribose metabolism
Glycine max, MapMan bin assignment (MapMan store resource 533)

Identifier: 3.8
Parent bin: Carbohydrate metabolism
Child terms with annotated genes: Carbohydrate metabolism > ribose metabolism > ribokinase (3)

Carbohydrate metabolism > ribose metabolism > ribokinase (3):
glyma.13g263400, LOC100801418, LOC102666284
